DNA replication in Metallosphaera yellowstonensis MK1

Class: Genetic information processing. Proteins placed by automatic annotation (unreviewed entries).

Member: ribonucleoside-diphosphate reductase (EC 1.17.4.1). Genes: MetMK1DRAFT_00028650 (H2C8F5)
  a 2'-deoxyribonucleoside 5'-diphosphate + [thioredoxin]-disulfide + H2O = a ribonucleoside 5'-diphosphate + [thioredoxin]-dithiol [RHEA:23252]
